Pyruvate fermentation in Bifidobacterium bombi DSM 19703

Class: Fermentation. Proteins placed by automatic annotation (unreviewed entries).

Sub-pathway: formate from pyruvate
Step 1 of 1: formate C-acetyltransferase (EC 2.3.1.54). Genes: BBOMB_0173 (A0A080N274)
  formate + acetyl-CoA = pyruvate + CoA [RHEA:11844]
